EMBL GEMs Pseudodonghicola xiamenensis DSM 18339: Transport, Outer Membrane Porin
Organism: Pseudodonghicola xiamenensis DSM 18339
63 reactions and 4 genes.
The model file names no subsystems; reactions are grouped by the subsystem or pathway that their identifiers have in BiGG, VMH, KEGG or MetaCyc, so a group may be only a fragment of its pathway.

- 3 Hydroxyphenylacetic acid [extracellular space] <-> 3 Hydroxyphenylacetic acid [periplasm]. 3 hydroxyphenylacetic acid transport via diffusion extracellular to periplasm, no gene assigned.
- Acetate [extracellular space] <-> Acetate [periplasm]. Acetate transport via diffusion (extracellular to periplasm), encoded by WP_084436980.1.
- N-Acetyl-D-glucosamine(anhydrous)N-Acetylmuramic acid [extracellular space] <-> N-Acetyl-D-glucosamine(anhydrous)N-Acetylmuramic acid [periplasm]. GlcNAc-anhMurNAc transport via diffusion (extracellular to periplasm), no gene assigned.
- Arsenite [extracellular space] <-> Arsenite [periplasm]. Arsenite transport via diffusion (extracellular to periplasm), no gene assigned.
- L-Aspartate [extracellular space] <-> L-Aspartate [periplasm]. L-aspartate transport via diffusion (extracellular to periplasm), no gene assigned.
- Butanesulfonate [extracellular space] <-> Butanesulfonate [periplasm]. Butanesulfonate transport via diffusion (extracellular to periplasm), encoded by WP_084436980.1.
- Butyrate (n-C4:0) [extracellular space] <-> Butyrate (n-C4:0) [periplasm]. Butyrate transport via diffusion (extracellular to periplasm), encoded by WP_084436980.1.
- Calcium [extracellular space] <-> Calcium [periplasm]. Calcium (Ca+2) transport via diffusion (extracellular to periplasm) (EC 3.6.3.8), encoded by WP_084436980.1.
- Cadmium [extracellular space] <-> Cadmium [periplasm]. Cadmium (Cd+2) transport via diffusion (extracellular to periplasm), encoded by WP_084436980.1.
- Cys-Gly [extracellular space] <-> Cys-Gly [periplasm]. L-Cysteinylglycine transport via diffusion (extracellular to periplasm), no gene assigned.
- Chloride [extracellular space] <-> Chloride [periplasm]. Chloride (Cl-1) transport via diffusion (extracellular to periplasm), encoded by WP_084436980.1.
- CO2 [extracellular space] <-> CO2 [periplasm]. CO2 transport via diffusion (extracellular to periplasm), encoded by WP_084436980.1.
- Co2+ [extracellular space] <-> Co2+ [periplasm]. Cobalt (Co+2) transport via diffusion (extracellular to periplasm), encoded by WP_084436980.1.
- Cu2+ [extracellular space] <-> Cu2+ [periplasm]. Copper (Cu+2) transport via diffusion (extracellular to periplasm), encoded by WP_084436980.1.
- Cu+ [extracellular space] <-> Cu+ [periplasm]. Copper (Cu+1) transport via diffusion (extracellular to periplasm), encoded by WP_084436980.1.
- D-Alanine [extracellular space] <-> D-Alanine [periplasm]. D-Alanine transport via diffusion (extracellular to periplasm), no gene assigned.
- Decanoate (n-C10:0) [extracellular space] <-> Decanoate (n-C10:0) [periplasm]. Decanoate transport via diffusion (extracellular to periplasm), no gene assigned.
- Ethanol [extracellular space] <-> Ethanol [periplasm]. Ethanol transport via diffusion (extracellular to periplasm), encoded by WP_084436980.1.
- Fe2+ [extracellular space] <-> Fe2+ [periplasm]. Iron (II) transport via diffusion (extracellular to periplasm), encoded by WP_084436980.1.
- Fe3+ [extracellular space] <-> Fe3+ [periplasm]. Iron (III) transport via diffusion (extracellular to periplasm), encoded by WP_084436980.1.
- Formate [extracellular space] <-> Formate [periplasm]. Formate transport via diffusion (extracellular to periplasm), encoded by WP_084436980.1.
- Sn-Glycero-3-phosphocholine [extracellular space] <-> Sn-Glycero-3-phosphocholine [periplasm]. Glycero-3-phosphocholine transport via diffusion (extracellular to periplasm), no gene assigned.
- Sn-Glycero-3-phospho-1-inositol [extracellular space] <-> Sn-Glycero-3-phospho-1-inositol [periplasm]. Glycero-3-phospho-1-inositol transport via diffusion (extracellular to periplasm), no gene assigned.
- Glycerophosphoserine [extracellular space] <-> Glycerophosphoserine [periplasm]. Glycerophosphserine transport via diffusion (extracellular to periplasm), no gene assigned.
- D-Glucuronate [extracellular space] <-> D-Glucuronate [periplasm]. D-glucuronat transport via diffusion (extracellular to periplasm), encoded by WP_084436980.1.
- Glycine betaine [extracellular space] <-> Glycine betaine [periplasm]. Glycine betaine transport via diffusion (extracellular to periplasm), no gene assigned.
- Glycerol 2-phosphate [extracellular space] <-> Glycerol 2-phosphate [periplasm]. Glycerol-2-phosphate transport via diffusion (extracellular to periplasm), no gene assigned.
- Glycerol [extracellular space] <-> Glycerol [periplasm]. Glycerol transport via diffusion (extracellular to periplasm), encoded by WP_084436980.1.
- Glycine [extracellular space] <-> Glycine [periplasm]. Glycine transport via diffusion (extracellular to periplasm), no gene assigned.
- Reduced glutathione [extracellular space] <-> Reduced glutathione [periplasm]. Glutathione transport via diffusion (extracellular to periplasm), no gene assigned.
- H2O [extracellular space] <-> H2O [periplasm]. H2O transport via diffusion (extracellular to periplasm), encoded by WP_028092311.1 or WP_028093982.1 or WP_051312398.1 or WP_084436980.1 (can also be spontaneous).
- H2 [extracellular space] <-> H2 [periplasm]. Hydrogen transport via diffusion (extracellular to periplasm), encoded by WP_084436980.1.
- L-Histidine [extracellular space] <-> L-Histidine [periplasm]. L-histidine transport via diffusion (extracellular to periplasm), no gene assigned.
- H+ [extracellular space] <-> H+ [periplasm]. Proton transport via diffusion (extracellular to periplasm), encoded by WP_084436980.1.
- Hypoxanthine [extracellular space] <-> Hypoxanthine [periplasm]. Hypoxanthine transport via diffusion (extracellular to periplasm), encoded by WP_084436980.1.
- L-Isoleucine [extracellular space] <-> L-Isoleucine [periplasm]. L-isoleucine transport via diffusion (extracellular to periplasm), encoded by WP_084436980.1.
- Potassium [extracellular space] <-> Potassium [periplasm]. Potassium transport via diffusion (extracellular to periplasm), encoded by WP_084436980.1.
- L-Leucine [extracellular space] <-> L-Leucine [periplasm]. L-leucine transport via diffusion (extracellular to periplasm), encoded by WP_084436980.1.
- L-Lysine [extracellular space] <-> L-Lysine [periplasm]. L-lysine transport via diffusion (extracellular to periplasm), encoded by WP_084436980.1.
- Methanol [extracellular space] <-> Methanol [periplasm]. Methanol transport via diffusion (extracellular to periplasm), encoded by WP_084436980.1.
- L-Methionine [extracellular space] <-> L-Methionine [periplasm]. L-methionine transport via diffusion (extracellular to periplasm), no gene assigned.
- Magnesium [extracellular space] <-> Magnesium [periplasm]. Magnesium (Mg+2) transport via diffusion (extracellular to periplasm), encoded by WP_084436980.1.
- Mn2+ [extracellular space] <-> Mn2+ [periplasm]. Manganese (Mn+2) transport via diffusion (extracellular to periplasm), encoded by WP_084436980.1.
- Molybdate [extracellular space] <-> Molybdate [periplasm]. Molybdate transport via diffusion (extracellular to periplasm), encoded by WP_084436980.1.
- Sodium [extracellular space] <-> Sodium [periplasm]. Sodium transport via diffusion (extracellular to periplasm), encoded by WP_084436980.1.
- Ammonium [extracellular space] <-> Ammonium [periplasm]. Ammonia transport via diffusion (extracellular to periplasm), encoded by WP_084436980.1 (can also be spontaneous).
- Nickel [extracellular space] <-> Nickel [periplasm]. Nickel transport via diffusion (extracellular to periplasm), encoded by WP_084436980.1.
- Nitrite [extracellular space] <-> Nitrite [periplasm]. Nitrite transport via diffusion (extracellular to periplasm), encoded by WP_084436980.1.
- Nitrate [extracellular space] <-> Nitrate [periplasm]. Nitrate transport via diffusion (extracellular to periplasm), encoded by WP_084436980.1.
- Octanoate (n-C8:0) [extracellular space] <-> Octanoate (n-C8:0) [periplasm]. Octanoate transport via diffusion (extracellular to periplasm), no gene assigned.
- Phosphate [extracellular space] <-> Phosphate [periplasm]. Phosphate transport via diffusion (extracellular to periplasm), encoded by WP_084436980.1.
- Propionate (n-C3:0) [extracellular space] <-> Propionate (n-C3:0) [periplasm]. Propionate transport via diffusion, encoded by WP_084436980.1.
- L-Prolinylglycine [extracellular space] <-> L-Prolinylglycine [periplasm]. L-Prolinylglycine transport via diffusion (extracellular to periplasm), no gene assigned.
- L-Proline [extracellular space] <-> L-Proline [periplasm]. L-proline transport via diffusion (extracellular to periplasm), no gene assigned.
- Pyruvate [extracellular space] <-> Pyruvate [periplasm]. Pyruvate transport via diffusion (extracellular to periplasm), encoded by WP_084436980.1.
- D-Ribose [extracellular space] <-> D-Ribose [periplasm]. Ribose transport via diffusion (extracellular to periplasm), no gene assigned.
- Sulfite [extracellular space] <-> Sulfite [periplasm]. Sulfite transport via diffusion (extracellular to periplasm), encoded by WP_084436980.1.
- Sulfate [extracellular space] <-> Sulfate [periplasm]. Sulfate transport via diffusion (extracellular to periplasm), encoded by WP_084436980.1.
- Taurine [extracellular space] <-> Taurine [periplasm]. Taurine transport via diffusion (extracellular to periplasm), encoded by WP_084436980.1.
- Trehalose [extracellular space] <-> Trehalose [periplasm]. Trehalose transport via diffusion (extracellular to periplasm), no gene assigned.
- Thiosulfate [extracellular space] <-> Thiosulfate [periplasm]. Thiosulfate transport via diffusion (extracellular to periplasm), encoded by WP_084436980.1.
- L-Valine [extracellular space] <-> L-Valine [periplasm]. L-valine transport via diffusion (extracellular to periplasm), encoded by WP_084436980.1.
- Zinc [extracellular space] <-> Zinc [periplasm]. Zinc (Zn+2) transport via diffusion (extracellular to periplasm), encoded by WP_084436980.1.

Genes: WP_084436980.1, WP_028092311.1, WP_028093982.1, WP_051312398.1